A KEGG organism pathway
Organism: Cytobacillus gottheilii (Prokaryotes > Bacteria > Bacilli > Cytobacillus)
Derived from the reference map by orthology, which does not show that the pathway is active here.
Only part of this genome's gene assignments is listed here.

[Reaction sequence 1 (genes listed for only part of it)]
(1) CO2 + D-Ribulose 1,5-bisphosphate => 3-Phospho-D-glycerate. Reaction R00024.
(2) 3-Phospho-D-glycerate => 3-Phospho-D-glyceroyl phosphate. ATP + 3-Phospho-D-glycerate <=> ADP + 3-Phospho-D-glyceroyl phosphate (R01512, EC 2.7.2.3). Catalysed by phosphoglycerate kinase: J1899_19510.
(3) 3-Phospho-D-glyceroyl phosphate => D-Glyceraldehyde 3-phosphate. D-Glyceraldehyde 3-phosphate + Orthophosphate + NAD+ <=> 3-Phospho-D-glyceroyl phosphate + NADH + H+ (R01061, EC 1.2.1.12, 1.2.1.59). Catalysed by glyceraldehyde 3-phosphate dehydrogenase (phosphorylating): gap (J1899_19515); glyceraldehyde-3-phosphate dehydrogenase (NAD(P)+) (phosphorylating): J1899_16725. Alternatively: D-Glyceraldehyde 3-phosphate + Orthophosphate + NADP+ <=> 3-Phospho-D-glyceroyl phosphate + NADPH + H+ (R01063, EC 1.2.1.59). Catalysed by glyceraldehyde-3-phosphate dehydrogenase (NAD(P)+) (phosphorylating): J1899_16725.
(4) D-Glyceraldehyde 3-phosphate <=> Glycerone phosphate (R01015, EC 5.3.1.1). Catalysed by triosephosphate isomerase (TIM): J1899_19505.
(5) D-Glyceraldehyde 3-phosphate + Glycerone phosphate => D-Fructose 1,6-bisphosphate. D-Fructose 1,6-bisphosphate <=> Glycerone phosphate + D-Glyceraldehyde 3-phosphate (R01068, EC 4.1.2.13). Catalysed by fructose-bisphosphate aldolase, class II: J1899_02290, J1899_21045.
(6) D-Fructose 1,6-bisphosphate => D-Fructose 6-phosphate. D-Fructose 1,6-bisphosphate + H2O <=> D-Fructose 6-phosphate + Orthophosphate (R00762, EC 3.1.3.11). Catalysed by fructose-1,6-bisphosphatase II: glpX (J1899_21030).
(7) D-Fructose 6-phosphate + D-Glyceraldehyde 3-phosphate <=> D-Erythrose 4-phosphate + D-Xylulose 5-phosphate (R01067, EC 2.2.1.1). Catalysed by transketolase: tkt (J1899_10275), tkt (J1899_17385).
(8) D-Erythrose 4-phosphate + Glycerone phosphate => Sedoheptulose 1,7-bisphosphate. Sedoheptulose 1,7-bisphosphate <=> Glycerone phosphate + D-Erythrose 4-phosphate (R01829, EC 4.1.2.13). Catalysed by fructose-bisphosphate aldolase, class II: J1899_02290, J1899_21045.
(9) From the product of step 7: D-Erythrose 4-phosphate + D-Fructose 6-phosphate => Sedoheptulose 7-phosphate + D-Glyceraldehyde 3-phosphate. Sedoheptulose 7-phosphate + D-Glyceraldehyde 3-phosphate <=> D-Erythrose 4-phosphate + D-Fructose 6-phosphate (R08575, EC 2.2.1.2). Catalysed by transaldolase: fsa (J1899_21040).
(10) From the product of step 8: Sedoheptulose 1,7-bisphosphate => Sedoheptulose 7-phosphate. Reaction R01845.
(11) Sedoheptulose 7-phosphate + D-Glyceraldehyde 3-phosphate <=> D-Ribose 5-phosphate + D-Xylulose 5-phosphate (R01641, EC 2.2.1.1). Catalysed by transketolase: tkt.
(12) D-Ribose 5-phosphate <=> D-Ribulose 5-phosphate (R01056, EC 5.3.1.6). Catalysed by ribose 5-phosphate isomerase A: rpiA (J1899_06850); ribose 5-phosphate isomerase B: rpiB (J1899_20945).
(13) From the product of step 11: D-Xylulose 5-phosphate => D-Ribulose 5-phosphate. D-Ribulose 5-phosphate <=> D-Xylulose 5-phosphate (R01529, EC 5.1.3.1). Catalysed by ribulose-phosphate 3-epimerase: J1899_09415, rpe (J1899_20255).
(14) D-Ribulose 5-phosphate => D-Ribulose 1,5-bisphosphate. Reaction R01523.

[Further reactions]
  Oxaloacetate => (S)-Malate. (S)-Malate + NAD+ <=> Oxaloacetate + NADH + H+ (R00342, EC 1.1.1.37). Catalysed by malate dehydrogenase: mdh (J1899_16780).
  Oxaloacetate => Phosphoenolpyruvate. ATP + Oxaloacetate <=> ADP + Phosphoenolpyruvate + CO2 (R00341, EC 4.1.1.49). Catalysed by phosphoenolpyruvate carboxykinase (ATP): pckA (J1899_17545).

Name of this pathway: Carbon fixation in photosynthetic organisms - Cytobacillus gottheilii
KEGG pathway cgot00710
Class: Metabolism > Energy metabolism
